A KEGG organism pathway
Organism: Staphylococcus lutrae (Prokaryotes > Bacteria > Bacilli > Staphylococcus)
The steps and any description are KEGG's general ones. This genome's genes are matched to them by orthology.

## Reaction sequence 1 (genes listed for only part of it)
1. GTP => Formamidopyrimidine nucleoside triphosphate. GTP + H2O <=> Formamidopyrimidine nucleoside triphosphate (R00428, EC 3.5.4.16). Catalysed by GTP cyclohydrolase IB: B5P37_07270.
2. Formamidopyrimidine nucleoside triphosphate => 2,5-Diaminopyrimidine nucleoside triphosphate. Formamidopyrimidine nucleoside triphosphate + H2O <=> 2,5-Diaminopyrimidine nucleoside triphosphate + Formate (R05046, EC 3.5.4.16). Catalysed by GTP cyclohydrolase IB: B5P37_07270.
3. 2,5-Diaminopyrimidine nucleoside triphosphate <=> 2,5-Diamino-6-(5'-triphosphoryl-3',4'-trihydroxy-2'-oxopentyl)-amino-4-oxopyrimidine (R05048, EC 3.5.4.16). Catalysed by GTP cyclohydrolase IB: B5P37_07270.
4. 2,5-Diamino-6-(5'-triphosphoryl-3',4'-trihydroxy-2'-oxopentyl)-amino-4-oxopyrimidine => 7,8-Dihydroneopterin 3'-triphosphate. 7,8-Dihydroneopterin 3'-triphosphate + H2O <=> 2,5-Diamino-6-(5'-triphosphoryl-3',4'-trihydroxy-2'-oxopentyl)-amino-4-oxopyrimidine (R04639, EC 3.5.4.16). Catalysed by GTP cyclohydrolase IB: B5P37_07270.
5. 7,8-Dihydroneopterin 3'-triphosphate => Dihydroneopterin phosphate. Reaction R04638. No gene is listed for this step.
6. Dihydroneopterin phosphate => 7,8-Dihydroneopterin. Reaction R04621. No gene is listed for this step.
Alternative to steps 5-6: 7,8-Dihydroneopterin 3'-triphosphate => 7,8-Dihydroneopterin. 7,8-Dihydroneopterin 3'-triphosphate + 3 H2O <=> 7,8-Dihydroneopterin + 3 Orthophosphate (R04620, EC 3.1.3.1). Catalysed by alkaline phosphatase: B5P37_04835.
7. 7,8-Dihydroneopterin => 6-(Hydroxymethyl)-7,8-dihydropterin. 7,8-Dihydroneopterin <=> Glycolaldehyde + 6-(Hydroxymethyl)-7,8-dihydropterin (R03504, EC 4.1.2.25). Catalysed by 7,8-dihydroneopterin aldolase/epimerase/oxygenase: B5P37_06875.
8. 6-(Hydroxymethyl)-7,8-dihydropterin => 6-Hydroxymethyl-7,8-dihydropterin diphosphate. ATP + 6-(Hydroxymethyl)-7,8-dihydropterin <=> AMP + 6-Hydroxymethyl-7,8-dihydropterin diphosphate (R03503, EC 2.7.6.3). Catalysed by 2-amino-4-hydroxy-6-hydroxymethyldihydropteridine diphosphokinase: B5P37_06880.
9. From the product of step 7: 6-(Hydroxymethyl)-7,8-dihydropterin => Dihydropteroate. 6-(Hydroxymethyl)-7,8-dihydropterin + 4-Aminobenzoate <=> Dihydropteroate + H2O (R03066, EC 2.5.1.15). Catalysed by dihydropteroate synthase: B5P37_06870.
10. From the product of step 8: 6-Hydroxymethyl-7,8-dihydropterin diphosphate => Dihydropteroate. 6-Hydroxymethyl-7,8-dihydropterin diphosphate + 4-Aminobenzoate <=> Diphosphate + Dihydropteroate (R03067, EC 2.5.1.15). Catalysed by dihydropteroate synthase: B5P37_06870.
11. Dihydropteroate => Dihydrofolate. ATP + Dihydropteroate + L-Glutamate <=> ADP + Orthophosphate + Dihydrofolate (R02237, EC 6.3.2.12, 6.3.2.17). Catalysed by dihydrofolate synthase / folylpolyglutamate synthase: B5P37_00610.
12. Dihydrofolate <=> Tetrahydrofolate. Tetrahydrofolate + NAD+ <=> Dihydrofolate + NADH + H+ (R00936, EC 1.5.1.3). Catalysed by dihydrofolate reductase: B5P37_11235. Alternatively: Tetrahydrofolate + NADP+ <=> Dihydrofolate + NADPH + H+ (R00939, EC 1.5.1.3). Catalysed by dihydrofolate reductase: B5P37_11235.

## Reaction sequence 2
1. GTP => Formamidopyrimidine nucleoside triphosphate. Reaction R00428 (B5P37_07270), as in step 1 of reaction sequence 1.
2. Formamidopyrimidine nucleoside triphosphate => 2,5-Diaminopyrimidine nucleoside triphosphate. Reaction R05046 (B5P37_07270), as in step 2 of reaction sequence 1.
3. 2,5-Diaminopyrimidine nucleoside triphosphate => 2,5-Diamino-6-(5'-triphosphoryl-3',4'-trihydroxy-2'-oxopentyl)-amino-4-oxopyrimidine. Reaction R05048 (B5P37_07270), as in step 3 of reaction sequence 1.
4. 2,5-Diamino-6-(5'-triphosphoryl-3',4'-trihydroxy-2'-oxopentyl)-amino-4-oxopyrimidine => 7,8-Dihydroneopterin 3'-triphosphate. Reaction R04639 (B5P37_07270), as in step 4 of reaction sequence 1.
5. 7,8-Dihydroneopterin 3'-triphosphate => 6-Carboxy-5,6,7,8-tetrahydropterin. 7,8-Dihydroneopterin 3'-triphosphate + H2O <=> 6-Carboxy-5,6,7,8-tetrahydropterin + Acetaldehyde + Triphosphate (R09959, EC 4.1.2.50). Catalysed by 6-pyruvoyltetrahydropterin/6-carboxytetrahydropterin synthase: B5P37_07945.
6. 6-Carboxy-5,6,7,8-tetrahydropterin => 7-Carboxy-7-carbaguanine. 6-Carboxy-5,6,7,8-tetrahydropterin <=> 7-Carboxy-7-carbaguanine + Ammonia (R10002, EC 4.3.99.3). Catalysed by 7-carboxy-7-deazaguanine synthase: B5P37_07940.
7. 7-Carboxy-7-carbaguanine => 7-Cyano-7-carbaguanine. 2 ATP + Ammonia + 7-Carboxy-7-carbaguanine <=> 2 AMP + 2 Diphosphate + 7-Cyano-7-carbaguanine (R09978, EC 6.3.4.20). Catalysed by 7-cyano-7-deazaguanine synthase: B5P37_07950.
8. 7-Cyano-7-carbaguanine => 7-Aminomethyl-7-carbaguanine. 7-Aminomethyl-7-carbaguanine + 2 NADP+ <=> 7-Cyano-7-carbaguanine + 2 NADPH + 2 H+ (R07605, EC 1.7.1.13). Catalysed by 7-cyano-7-deazaguanine reductase: B5P37_08030.

## Reaction sequence 3
1. GTP => (8S)-3',8-Cyclo-7,8-dihydroguanosine 5'-triphosphate. GTP + S-Adenosyl-L-methionine + Reduced acceptor <=> (8S)-3',8-Cyclo-7,8-dihydroguanosine 5'-triphosphate + 5'-Deoxyadenosine + L-Methionine + Acceptor (R09394, EC 4.1.99.22). Catalysed by GTP 3',8-cyclase: B5P37_03400.
2. (8S)-3',8-Cyclo-7,8-dihydroguanosine 5'-triphosphate => Precursor Z. (8S)-3',8-Cyclo-7,8-dihydroguanosine 5'-triphosphate + H2O <=> Precursor Z + Diphosphate (R11372, EC 4.6.1.17). Catalysed by cyclic pyranopterin monophosphate synthase: B5P37_03430.
3. Precursor Z => Molybdopterin. Precursor Z + 2 Thiocarboxy-[sulfur-carrier protein] <=> Molybdopterin + 2 Sulfur-carrier protein (R09395, EC 2.8.1.12). Catalysed by molybdopterin synthase catalytic subunit: B5P37_03415.
4. Molybdopterin => Adenylated molybdopterin. ATP + Molybdopterin <=> Diphosphate + Adenylated molybdopterin (R09726, EC 2.7.7.75). Catalysed by molybdopterin adenylyltransferase: B5P37_03435.
5. Adenylated molybdopterin => Molybdoenzyme molybdenum cofactor. Adenylated molybdopterin + Molybdate <=> Molybdoenzyme molybdenum cofactor + AMP + H2O (R09735, EC 2.10.1.1). Catalysed by molybdopterin molybdotransferase: B5P37_03425.

## Further reactions
GTP => 2,5-Diamino-6-(5-phospho-D-ribosylamino)pyrimidin-4(3H)-one. GTP + 4 H2O <=> Formate + 2,5-Diamino-6-(5-phospho-D-ribosylamino)pyrimidin-4(3H)-one + 2 Orthophosphate (R00425, EC 3.5.4.25). Catalysed by 3,4-dihydroxy 2-butanone 4-phosphate synthase / GTP cyclohydrolase II: B5P37_01125.
7,8-Dihydroneopterin 3'-triphosphate => 6-Pyruvoyltetrahydropterin. 7,8-Dihydroneopterin 3'-triphosphate <=> 6-Pyruvoyltetrahydropterin + Triphosphate (R04286, EC 4.2.3.12). Catalysed by 6-pyruvoyltetrahydropterin/6-carboxytetrahydropterin synthase: B5P37_07945.
7,8-Dihydroneopterin => 7,8-Dihydroxanthopterin. 7,8-Dihydroneopterin + Oxygen <=> 7,8-Dihydroxanthopterin + Formate + Glycolaldehyde (R11037, EC 1.13.11.81). Catalysed by 7,8-dihydroneopterin aldolase/epimerase/oxygenase: B5P37_06875.
7,8-Dihydroneopterin <=> 7,8-Dihydromonapterin (R11073, EC 5.1.99.8). Catalysed by 7,8-dihydroneopterin aldolase/epimerase/oxygenase: B5P37_06875.
Dihydrofolate <=> Folate. Dihydrofolate + NAD+ <=> Folate + NADH + H+ (R02235, EC 1.5.1.3). Catalysed by dihydrofolate reductase: B5P37_11235.
Folate => Tetrahydrofolate. Tetrahydrofolate + 2 NAD+ <=> Folate + 2 NADH + 2 H+ (R00937, EC 1.5.1.3). Catalysed by dihydrofolate reductase: B5P37_11235.
Tetrahydrofolate <=> THF-L-glutamate. ATP + Tetrahydrofolate + L-Glutamate <=> ADP + Orthophosphate + THF-L-glutamate (R00942, EC 6.3.2.17). Catalysed by dihydrofolate synthase / folylpolyglutamate synthase: B5P37_00610.
Folate => Tetrahydrofolate. Tetrahydrofolate + 2 NADP+ <=> Folate + 2 NADPH + 2 H+ (R00940, EC 1.5.1.3). Catalysed by dihydrofolate reductase: B5P37_11235.
Dihydrofolate <=> Folate. Dihydrofolate + NADP+ <=> Folate + NADPH + H+ (R02236, EC 1.5.1.3). Catalysed by dihydrofolate reductase: B5P37_11235.
7,8-Dihydrobiopterin => Tetrahydrobiopterin. Tetrahydrobiopterin + NADP+ <=> 7,8-Dihydrobiopterin + NADPH + H+ (R11765, EC 1.5.1.3). Catalysed by dihydrofolate reductase: B5P37_11235.
Molybdoenzyme molybdenum cofactor => Guanylyl molybdenum cofactor. Molybdoenzyme molybdenum cofactor + GTP <=> Guanylyl molybdenum cofactor + Diphosphate (R11581, EC 2.7.7.77). Catalysed by molybdenum cofactor guanylyltransferase: B5P37_03405.
Chorismate => 4-Amino-4-deoxychorismate. Chorismate + L-Glutamine <=> 4-Amino-4-deoxychorismate + L-Glutamate (R01716, EC 2.6.1.85). Catalysed by para-aminobenzoate synthetase component II: B5P37_07955; para-aminobenzoate synthetase component I: B5P37_07960.
THF-polyglutamate <=> THF-polyglutamate. ATP + THF-polyglutamate(n) + L-Glutamate <=> ADP + Orthophosphate + THF-polyglutamate(n+1) (R04241, EC 6.3.2.17). Catalysed by dihydrofolate synthase / folylpolyglutamate synthase: B5P37_00610.

The pathway described above: Folate biosynthesis - Staphylococcus lutrae
KEGG pathway slz00790
Class: Metabolism > Metabolism of cofactors and vitamins

## Modules complete in this genome
Tetrahydrofolate biosynthesis, GTP => THF (M00126)
Molybdenum cofactor biosynthesis, GTP => molybdenum cofactor (M00880)
PreQ1 biosynthesis, GTP => 7-Aminomethyl-7-deazaguanine (M00988)
